Organism: Acer truncatum
Source: MapMan bin assignment (PLAZA 5.0)

Genes assigned to this bin (1):
- Atru.chr3.4053

MapMan bin: Cell cycle organisation > DNA replication > elongation > DNA-tracking platform > sliding clamp protein (PCNA)
Identifier: 13.2.3.4.1
Parent bin: Cell cycle organisation > DNA replication > elongation > DNA-tracking platform
